# Integrated stress response (ISR) signaling pathway - Pseudomonas thivervalensis
KEGG pathway pthv04156
Organism: Pseudomonas thivervalensis (Prokaryotes > Bacteria > other Gammaproteobacteria > Pseudomonas)
The steps and any description are KEGG's general ones. This genome's genes are matched to them by orthology.
Only part of this genome's gene assignments is listed here.
Class: Cellular Processes > Cell growth and death

## Genes
- groL (CE140_21250): chaperonin GroEL [K04077; EC 5.6.1.7]
